Pathway: Pyruvate metabolism - Vitreoscilla massiliensis
KEGG pathway vms00620
Organism: Vitreoscilla massiliensis (Prokaryotes > Bacteria > Betaproteobacteria > Vitreoscilla)
The steps and any description are KEGG's general ones. This genome's genes are matched to them by orthology.
Only part of this genome's gene assignments is listed here.
Class: Metabolism > Carbohydrate metabolism

Phosphate acetyltransferase-acetate kinase pathway, acetyl-CoA => acetate (module M00579, complete in this genome)
1. Acetyl-CoA <=> Acetyl phosphate. Acetyl-CoA + Orthophosphate <=> CoA + Acetyl phosphate (R00230, EC 2.3.1.8). Catalysed by phosphate acetyltransferase: pta (LVJ82_14125).
2. Acetyl phosphate <=> Acetate. ATP + Acetate <=> ADP + Acetyl phosphate (R00315, EC 2.7.2.1). Catalysed by acetate kinase: LVJ82_04025.

CAM (Crassulacean acid metabolism), dark (module M00168, complete in this genome)
1. Phosphoenolpyruvate + CO2 => Oxaloacetate. Orthophosphate + Oxaloacetate <=> H2O + Phosphoenolpyruvate + CO2 (R00345, EC 4.1.1.31). Catalysed by phosphoenolpyruvate carboxylase: ppc (LVJ82_07125).
2. Oxaloacetate <=> (S)-Malate. (S)-Malate + NAD+ <=> Oxaloacetate + NADH + H+ (R00342, EC 1.1.1.37). Catalysed by malate dehydrogenase: LVJ82_11170.

Further reactions
* Pyruvate + Thiamin diphosphate => 2-(alpha-Hydroxyethyl)thiamine diphosphate. Pyruvate + Thiamin diphosphate <=> 2-(alpha-Hydroxyethyl)thiamine diphosphate + CO2 (R00014, EC 1.2.4.1). Catalysed by pyruvate dehydrogenase E1 component: aceE (LVJ82_14665).
* 2-(alpha-Hydroxyethyl)thiamine diphosphate + Enzyme N6-(lipoyl)lysine <=> [Dihydrolipoyllysine-residue acetyltransferase] S-acetyldihydrolipoyllysine + Thiamin diphosphate (R03270, EC 1.2.4.1). Catalysed by pyruvate dehydrogenase E1 component: aceE.
* Enzyme N6-(dihydrolipoyl)lysine <=> Enzyme N6-(lipoyl)lysine. Enzyme N6-(dihydrolipoyl)lysine + NAD+ <=> Enzyme N6-(lipoyl)lysine + NADH + H+ (R07618, EC 1.8.1.4). Catalysed by dihydrolipoyl dehydrogenase: LVJ82_11050, lpdA (LVJ82_11225), lpdA (LVJ82_14680).
* (S)-Malate <=> Pyruvate + CO2. (S)-Malate + NADP+ <=> Pyruvate + CO2 + NADPH + H+ (R00216, EC 1.1.1.40). Catalysed by malate dehydrogenase (oxaloacetate-decarboxylating)(NADP+): LVJ82_02630.
* Pyruvate <=> Phosphoenolpyruvate. ATP + Pyruvate + H2O <=> AMP + Phosphoenolpyruvate + Orthophosphate (R00199, EC 2.7.9.2). Catalysed by pyruvate, water dikinase: ppsA (LVJ82_05435).
* Acetate <=> Acetyl adenylate. ATP + Acetate <=> Diphosphate + Acetyl adenylate (R00316, EC 6.2.1.1). Catalysed by acetyl-CoA synthetase: acs (LVJ82_01435).
* Acetyl adenylate <=> Acetyl-CoA. Acetyl adenylate + CoA <=> AMP + Acetyl-CoA (R00236, EC 6.2.1.1). Catalysed by acetyl-CoA synthetase: acs.
* Acetyl-CoA => Acetoacetyl-CoA. 2 Acetyl-CoA <=> CoA + Acetoacetyl-CoA (R00238, EC 2.3.1.9). Catalysed by acetyl-CoA C-acetyltransferase: LVJ82_11390, LVJ82_16430.
* Acetyl-CoA => (S)-Malate. (S)-Malate + CoA <=> Acetyl-CoA + H2O + Glyoxylate (R00472, EC 2.3.3.9). Catalysed by malate synthase: LVJ82_02495.
* Acetate <=> Acetyl-CoA. Succinyl-CoA + Acetate <=> Acetyl-CoA + Succinate (R10343, EC 2.8.3.18). Catalysed by succinyl-CoA:acetate CoA-transferase: LVJ82_01300.
* Acetyl-CoA => Malonyl-CoA. ATP + Acetyl-CoA + HCO3- <=> ADP + Orthophosphate + Malonyl-CoA (R00742, EC 6.4.1.2). Catalysed by acetyl-CoA carboxylase, biotin carboxylase subunit: accC (LVJ82_00365), LVJ82_01710; acetyl-CoA carboxylase carboxyl transferase subunit alpha: LVJ82_14240; acetyl-CoA carboxylase carboxyl transferase subunit beta: accD (LVJ82_12780); acetyl-CoA carboxylase biotin carboxyl carrier protein: accB (LVJ82_00360), LVJ82_01715.
* Acetyl-CoA => alpha-Isopropylmalate. alpha-Isopropylmalate + CoA <=> Acetyl-CoA + 3-Methyl-2-oxobutanoic acid + H2O (R01213, EC 2.3.3.13). Catalysed by 2-isopropylmalate synthase: LVJ82_06545, leuA (LVJ82_12420).
* Pyruvate <=> (R)-Lactate. (R)-Lactate + Quinone <=> Pyruvate + Hydroquinone (R11591, EC 1.1.5.12). Catalysed by D-lactate dehydrogenase (quinone): dld (LVJ82_04375).
* (R)-Lactate <=> Pyruvate. (R)-Lactate + NAD+ <=> Pyruvate + NADH + H+ (R00704, EC 1.1.1.28). Catalysed by D-lactate dehydrogenase (quinone): dld.
* (S)-Malate <=> Fumarate. (S)-Malate <=> Fumarate + H2O (R01082, EC 4.2.1.2). Catalysed by fumarate hydratase, class I: LVJ82_02440; fumarate hydratase, class II: fumC (LVJ82_02675).
* (S)-Lactate => Pyruvate. (S)-Lactate + 2 Ferricytochrome c <=> Pyruvate + 2 Ferrocytochrome c + 2 H+ (R00196, EC 1.1.2.3). Catalysed by L-lactate dehydrogenase (cytochrome): LVJ82_14605, LVJ82_15750.
* Acetaldehyde <=> Acetyl-CoA. Acetaldehyde + CoA + NAD+ <=> Acetyl-CoA + NADH + H+ (R00228, EC 1.2.1.10). Catalysed by acetaldehyde dehydrogenase: LVJ82_11880.
* Acetaldehyde <=> Acetate. Acetaldehyde + NAD+ + H2O <=> Acetate + NADH + H+ (R00710, EC 1.2.1.3). Catalysed by aldehyde dehydrogenase (NAD+): LVJ82_06010, LVJ82_17770.
* Acetaldehyde <=> Acetate. Acetaldehyde + NADP+ + H2O <=> Acetate + NADPH + H+ (R00711, EC 1.2.1.-). Catalysed by aldehyde dehydrogenase: LVJ82_10275.
* Ethanol <=> Acetaldehyde. Ethanol + NAD+ <=> Acetaldehyde + NADH + H+ (R00754, EC 1.1.1.1). Catalysed by S-(hydroxymethyl)glutathione dehydrogenase / alcohol dehydrogenase: LVJ82_14865; alcohol dehydrogenase: LVJ82_01190.
* (R)-S-Lactoylglutathione => (R)-Lactate. (R)-S-Lactoylglutathione + H2O <=> Glutathione + (R)-Lactate (R01736, EC 3.1.2.6). Catalysed by hydroxyacylglutathione hydrolase: LVJ82_05525, gloB (LVJ82_16060).
* (R)-S-Lactoylglutathione <=> Methylglyoxal. (R)-S-Lactoylglutathione <=> Glutathione + Methylglyoxal (R02530, EC 4.4.1.5). Catalysed by lactoylglutathione lyase: LVJ82_11860.
* Ethanol => Acetaldehyde. Ethanol + Ubiquinone <=> Acetaldehyde + Ubiquinol (R09479, EC 1.1.5.5). Catalysed by alcohol dehydrogenase (quinone), cytochrome c subunit: LVJ82_09775.

Modules complete in this genome
* Phosphate acetyltransferase-acetate kinase pathway, acetyl-CoA => acetate (M00579)
* CAM (Crassulacean acid metabolism), dark (M00168)
